Glycerolipid metabolism in unclassified Ruminococcaceae (metagenomic species pangenome msp_0249)
Subsystem of Gut microbiome atlas model msp_0249, a genome-scale metabolic model of unclassified Ruminococcaceae (metagenomic species pangenome msp_0249). It holds 14 reactions.
The model file names no subsystems; reactions are grouped by the subsystem or pathway that their identifiers have in BiGG, VMH, KEGG or MetaCyc, so a group may be only a fragment of its pathway.

- NADH + H+ + D-Glyceraldehyde => NAD + Glycerol in the cytosol. Glycerol:NAD+ oxidoreductase (EC 1.1.1.1, 1.1.1.2, 1.1.1.21, 1.1.1.72), no gene assigned.
- ATP + Glycerol => ADP + Glycerol-3-phosphate in the cytosol. ATP:glycerol 3-phosphotransferase (EC 2.7.1.30), no gene assigned.
- Glycerol-3-phosphate + Acyl-CoA => CoA + 1-Acyl-sn-glycerol 3-phosphate in the cytosol. acyl-CoA:sn-glycerol-3-phosphate 1-O-acyltransferase (EC 2.3.1.15), no gene assigned.
- 1-Acyl-sn-glycerol 3-phosphate + Acyl-CoA => CoA + 1,2-diacyl-sn-glycerol 3-phosphate in the cytosol. 1-acylglycerol-3-phosphate O-acyltransferase (EC 2.3.1.51), no gene assigned.
- Glycerol => H2O + 3-Hydroxypropanal in the cytosol. Glycerol hydro-lyase (EC 4.2.1.30), no gene assigned.
- NADH + H+ + 3-Hydroxypropanal => NAD + 1,3-Propanediol in the cytosol. propane-1,3-diol:NAD+ 1-oxidoreductase (EC 1.1.1.202), no gene assigned.
- NADPH + H+ + D-Glyceraldehyde => NADP + Glycerol in the cytosol. Glycerol:NADP+ oxidoreductase (EC 1.1.1.1, 1.1.1.2, 1.1.1.21, 1.1.1.72), no gene assigned.
- H2O + NAD + D-Glyceraldehyde => NADH + 2 H+ + Glycerate in the cytosol. D-Glyceraldehyde:NAD+ oxidoreductase (EC 1.2.1.3), no gene assigned.
- Phosphatidylglycerol + Diglucosyl-diacylglycerol <=> 1,2-Diacyl-sn-glycerol + Glycerophosphoglycoglycerolipid in the cytosol. Phosphatidylglycerol:membrane-derived-oligosaccharide-D-glucose (EC 2.7.8.20), no gene assigned.
- ATP + 1,2-Diacyl-sn-glycerol => ADP + 1,2-diacyl-sn-glycerol 3-phosphate in the cytosol. ATP:1,2-diacylglycerol 3-phosphotransferase (EC 2.7.1.107), no gene assigned.
- H2O + 1,2-Diacyl-sn-glycerol => Carboxylic acid + H+ + Glyceride in the cytosol. 1,2-Diacyl-sn-glycerol acylhydrolase (EC 3.1.1.3, 3.1.1.79), no gene assigned.
- H2O + Glyceride => Carboxylic acid + H+ + Glycerol in the cytosol. Glycerol-ester acylhydrolase (EC 3.1.1.23, 3.1.1.79), no gene assigned.
- UDP-glucose + 1,2-Diacyl-sn-glycerol <=> UDP + Glcbeta1->3acyl2Gro in the cytosol. UDPglucose:1,2-diacylglycerol 3-D-glucosyltransferase (EC 2.4.1.157), no gene assigned.
- H2O + DGDG => Galactose + MGDG in the cytosol. Digalactosyl-diacylglycerol galactohydrolase (EC 3.2.1.22), no gene assigned.